Organism: Microbacterium endophyticum. Proteins placed by automatic annotation (unreviewed entries).

Member: coproporphyrinogen III oxidase (coproporphyrin-forming) (EC 1.3.3.15). Genes: FHX49_001312 (A0A7W4YLS9)
  coproporphyrinogen III + 3 O2 = coproporphyrin III + 3 H2O2 [RHEA:43436]
Member: coproporphyrin ferrochelatase (EC 4.99.1.9). Genes: cpfC (FHX49_000111, A0A7W4V1I5)
  Fe-coproporphyrin III + 2 H(+) = coproporphyrin III + Fe(2+) [RHEA:49572]

Pathway: protoheme biosynthesis (porphyrin-containing compound metabolism) in Microbacterium endophyticum.
